L-valine biosynthesis in Fructobacillus pseudoficulneus

Class: Amino-acid biosynthesis. Proteins placed by automatic annotation (unreviewed entries).

Sub-pathway: L-valine from pyruvate
Step 4 of 4: branched-chain-amino-acid transaminase (EC 2.6.1.42). Genes: FPFC_011530 (A0A3F3H6X3)
  L-leucine + 2-oxoglutarate = 4-methyl-2-oxopentanoate + L-glutamate [RHEA:18321]
  L-isoleucine + 2-oxoglutarate = (S)-3-methyl-2-oxopentanoate + L-glutamate [RHEA:24801]
  L-valine + 2-oxoglutarate = 3-methyl-2-oxobutanoate + L-glutamate [RHEA:24813]
